Photosynthesis - antenna proteins - Ostreococcus tauri
KEGG pathway ota00196
Organism: Ostreococcus tauri (Eukaryotes > Plants > Green algae > Mamiellophyceae)
Genes are placed on KEGG's reference pathway by orthology. The organism may not use every step.
Class: Metabolism > Energy metabolism

Genes:
  OT_ostta02g04800: Chlorophyll A-B binding protein, plant [K08907]
  OT_ostta02g03330: Chlorophyll A-B binding protein, plant [K08908]
  OT_ostta09g04420: Chlorophyll A-B binding protein, plant [K08908]
  OT_ostta18g01230: Chlorophyll A-B binding protein, plant [K08909]
  OT_ostta05g03830: Chlorophyll A-B binding protein, plant [K08911]
  OT_ostta01g04940: Chlorophyll A-B binding protein, plant [K08913]
  OT_ostta16g02310: Chlorophyll A-B binding protein, plant [K08915]
  OT_ostta14g00065: Chlorophyll A-B binding protein, plant [K08916]
  OT_ostta11g00990: Chlorophyll A-B binding protein, plant [K14172]
